CTP biosynthesis via de novo pathway in Faecalibaculum rodentium

Class: Pyrimidine metabolism. Proteins placed by automatic annotation (unreviewed entries).

Sub-pathway: UDP from UMP (UMPK route)
Step 1 of 1: UMP kinase (EC 2.7.4.22). Genes: pyrH (AALO17_09780, A0A140DTY5)
  UMP + ATP = UDP + ADP [RHEA:24400]

Sub-pathway: CTP from UDP
Step 2 of 2: CTP synthase (glutamine hydrolyzing) (EC 6.3.4.2). Genes: pyrG (AALO17_12870, A0A140DUU4)
  UTP + L-glutamine + ATP + H2O = CTP + L-glutamate + ADP + phosphate + 2 H(+) [RHEA:26426]
  L-glutamine + H2O = L-glutamate + NH4(+) [RHEA:15889]
  UTP + NH4(+) + ATP = CTP + ADP + phosphate + 2 H(+) [RHEA:16597]
